# Ascorbate and aldarate metabolism - Rosistilla carotiformis
KEGG pathway rcf00053
Organism: Rosistilla carotiformis (Prokaryotes > Bacteria > Planctomycetota > Rosistilla)
The steps and any description are KEGG's general ones. This genome's genes are matched to them by orthology.
Only part of this genome's gene assignments is listed here.
Class: Metabolism > Carbohydrate metabolism

## UDP-GlcA/GalA biosynthesis, UDP-Glc => UDP-GlcA => UDP-GalA (module M00999, complete in this genome)
(1) UDP-glucose => UDP-glucuronate. UDP-glucose + H2O + 2 NAD+ <=> UDP-glucuronate + 2 NADH + 2 H+ (R00286, EC 1.1.1.22). Catalysed by UDPglucose 6-dehydrogenase: tuaD (Poly24_25650).
(2) UDP-glucuronate <=> UDP-D-galacturonate (R01385, EC 5.1.3.6). Catalysed by UDP-glucuronate 4-epimerase: rfbB_1 (Poly24_00910).

## Further reactions
  L-Gulonate <=> L-Gulono-1,4-lactone. L-Gulono-1,4-lactone + H2O <=> L-Gulonate (R02933, EC 3.1.1.17). Catalysed by gluconolactonase: gnl_1 (Poly24_26830), gnl_2 (Poly24_31510).
  L-Xylulose 5-phosphate => L-Ribulose 5-phosphate. L-Ribulose 5-phosphate <=> L-Xylulose 5-phosphate (R03244, EC 5.1.3.22). Catalysed by L-ribulose-5-phosphate 3-epimerase: ulaE_1 (Poly24_40730).
  L-Galactose => L-Galactono-1,4-lactone. L-Galactose + NAD+ <=> L-Galactono-1,4-lactone + NADH + H+ (R07675, EC 1.1.1.122). Catalysed by D-threo-aldose 1-dehydrogenase: fdh (Poly24_03220), pld1 (Poly24_44630).
  D-Glucuronolactone <=> D-Glucarate. D-Glucuronolactone + NAD+ + 2 H2O <=> D-Glucarate + NADH + H+ (R02957, EC 1.2.1.3). Catalysed by aldehyde dehydrogenase (NAD+): puuC_1 (Poly24_42010), puuC_2 (Poly24_43440).
  2,5-Dioxopentanoate <=> 2-Oxoglutarate. 2,5-Dioxopentanoate + NADP+ + H2O <=> 2-Oxoglutarate + NADPH + H+ (R00264, EC 1.2.1.26, 1.2.1.3). Catalysed by aldehyde dehydrogenase (NAD+): puuC_1, puuC_2; 2,5-dioxopentanoate dehydrogenase: aldH (Poly24_52640).
  2-Dehydro-3-deoxy-D-xylonate <=> 2,5-Dioxopentanoate. 2-Dehydro-3-deoxy-D-xylonate <=> 2,5-Dioxopentanoate + H2O (R09186, EC 4.2.1.141). Catalysed by 2-dehydro-3-deoxy-D-arabinonate dehydratase: Poly24_14060.

## Modules complete in this genome
  UDP-GlcA/GalA biosynthesis, UDP-Glc => UDP-GlcA => UDP-GalA (M00999)
